microRNA family: miR-323-3p (seed ACAUUAC)
Species: Rattus norvegicus
Database: TargetScanHuman 8.0
Description: Members: rno-miR-323-3p CACAUUACACGGUCGACCUCU
Method: default predictions from seed matches in 3' UTRs; a lower score predicts stronger repression; sites lie in this species' sequence aligned to the human 3' UTR, and genes are matched by the human symbol

Cumulative weighted context++ score -0.4 or lower (1):
- Tmeff2 (transmembrane protein with EGF-like and two follistatin-like domains 2)

Score from -0.4 to -0.2 (36):
AC007405.2, Adipor1, Aftph, Appl1, Asb7, Brinp1, Calb1, Cep70, Commd8, Dusp22, Foxd1, Gad1, Hmgcs1, Hmgn5, Kalrn, Lmo7, Mctp1, Msl3, Mtch2, Nlk, Pbx3, Pcbp1, Pcdh8, Pde4b, Pou4f2,
Ppp4r2, Psmc6, Pum1, Rora, Slain1, Smc3, Sumo1, Tnfsf11, Ubap2, Ube2q1, ZNF281

Score weaker than -0.2, or not scored (320):
Foxb1, Ripk4, Ikzf2, Nrk, Tspan3, Hnrnpk, Rsbn1, Zfp24, Rel, Kitlg, Ptgr3, Strn3, E2f3, Mmp14, Rnf217, Pak5, Epha5, Cdc27, ZNF207, Rpp14, Smad5, Ipo8, Abi2, Wt1, Als2,
Emc4, Nln, Ndst1, Kcmf1, Ccnd2, Arf6, Rnf11, Sestd1, Zcchc14, Mapk6, Ube2b, Tsc22d2, Tmem33, Elf1, Sema7a, Lipg, Lrrc4, Fbxo3, Fnip1, Ski, Klhl3, Tmem242, Bptf, Sin3a, Strn,
Cggbp1, Yaf2, Onecut2, Uba2, Zfhx3, Pik3r3, Ppp1cb, Rasal2, Gramd1b, Prkaa2, Ubqln2, Gabbr2, Lcor, Arhgef11, Cabp7, Ulk2, Ube2k, Eif1, Edn2, Xylt1, Tbc1d30, Zmym2, Maml3, Mob1b, Pnisr,
G3bp2, Sv2c, Snx27, Nol4, Vsnl1, Cdc42bpb, Cmtm8, Dkk2, Mcmbp, Kpna4, Slc44a1, Sptbn1, Bcl2l11, Nfix, Bri3, Lrrtm3, Nfia, Dstyk, Dock4, Smndc1, Dnmt3a, Glis3, Gas2l3, Kcnb1, Ube2w,
Klf11, KIAA1432, Plppr5, Efr3b, Bnc2, Esrra, Phf8, Prr12, Sec16b, Mtmr2, Baz2a, Fam204a, Sall3, Hic2, Trps1, Pja2, Fbrsl1, Rock1, C20orf194, Osbpl8, Slc7a8, Eml5, Rnf214, Azin1, Arx,
Etv3, Med12l, Map3k3, Dgkh, Mme, Spry3, Hvcn1, Kras, Plpp3, Psme3, Pcdh17, Arnt2, Chuk, Efna3, Runx1t1, Htra1, Stox2, Pld5, Megf9, Rps6ka3, Ppp6c, Otud5, Zfp706, Smurf1, Septin7,
Ctdspl2, Ifrd1, Btbd3, Pcbp2, ZNF395, Ggnbp2, Foxp2, Tgfb2, Insyn2b, Nppc, Gpbp1, Nudt5, Unc80, Tbl1xr1, Arhgef37, Trappc10, Adipor2, Msantd3, Mex3a, SETD9, Chrm2, Pde4d, App, Zfp148, Flrt3,
Zfp469, Rock2, Rheb, Sorcs1, Hipk3, KIAA1468, Arid1b, Ryk, Clybl, Rab5b, Adcy6, Cbfa2t2, Grm7, C11orf30, Tmem164, Adgrl3, Hdx, Atad5, Onecut3, Dab2ip, Dagla, Rfx3, Mfsd2a, Usp6nl, Golim4,
Slc22a23, PCDH11Y, Gpcpd1, Phlda1, Bmp3, Fhip2a, Grem2, Rbm27, Kctd12, Eed, Nrg2, Dcx, Chmp5, Nrp2, Sertad4, Cacna1c, Fam135a, Ago2, Grem1, Jakmip2, Casq1, Atp13a3, Sptssa, Arl1, Trerf1,
Nr4a2, Csmd1, Tmem106b, Phactr4, Prdm4, Esco1, Pptc7, Fzd5, Eda, Rab11fip4, Eif4e, Hk2, Jph3, Dip2c, Pspc1, Entrep2, Thsd7a, Vti1b, Nup62cl, Cdkn1b, Ago1, Senp7, Map3k2, C2orf49, Fut9,
Ncan, Atp11a, Zc3h7b, Cdh11, Dr1, Pappa2, KIAA1598, Sbno1, Ckap2l, Fmr1, Bloc1s2, Myt1l, Mitf, Nipbl, Nufip2, Cul4a, Hmgcr, Pik3c2b, Tmem65, Rcn2, Enox1, Nr6a1, Cand1, Kdm7a, Ing5,
Gpsm2, Ube2f, Slitrk3, Rap1gap2, Lca5, Zbtb16, Enpp6, Mapkapk5, Irf2bpl, Mideas, Nasp, Timp3, Adam10, Rnf152, Map4k4, Atp1b1, Adnp, Wee1, Egr3, Rap1gds1, Enah, Suco, Tet2, Glce, Smad2,
Rnf20, Sec63, Cpeb4, Dnajc6, Pkn2, Zc3h12b, Klf3, Setbp1, Kdm3a, Zfpm2, Gnaq, Zfand5, Kmt2c, Gdf6, Ift70b, Plekhg3, Ankrd28, Gpr22, Pxdc1, Clptm1l
